EMBL GEMs Desulfobacter vibrioformis DSM 8776: Tyrosine, Tryptophan, and Phenylalanine Metabolism
Organism: Desulfobacter vibrioformis DSM 8776
22 reactions and 22 genes.
The model file names no subsystems; reactions are grouped by the subsystem or pathway that their identifiers have in BiGG, VMH, KEGG or MetaCyc, so a group may be only a fragment of its pathway.

1. 3-deoxy-D-arabino-heptulosonate 7-phosphate synthetase (DDPA), EC 2.5.1.54
   D-Erythrose 4-phosphate + H2O + Phosphoenolpyruvate -> 2-Dehydro-3-deoxy-D-arabino-heptonate 7-phosphate + Phosphate  (cytosol)
   Genes: WP_035237923.1 or WP_035240825.1

2. 3-dehydroquinate synthase (DHQS), EC 4.2.3.4
   2-Dehydro-3-deoxy-D-arabino-heptonate 7-phosphate -> 3-Dehydroquinate + Phosphate  (cytosol)
   Genes: WP_035236293.1

3. 3-dehydroquinate dehydratase, irreversible (DHQTi), EC 4.2.1.10
   3-Dehydroquinate -> 3-Dehydroshikimate + H2O  (cytosol)
   Genes: WP_051958038.1

4. Shikimate dehydrogenase (SHK3Dr), EC 1.1.1.282
   3-Dehydroshikimate + H+ + NADPH <-> NADP+ + Shikimate  (cytosol)
   Genes: WP_035240985.1

5. Shikimate kinase (SHKK), EC 2.7.1.71
   ATP + Shikimate -> ADP + H+ + Shikimate 5-phosphate  (cytosol)
   Genes: WP_035240990.1 or WP_051957978.1

6. 3-phosphoshikimate 1-carboxyvinyltransferase (PSCVT), EC 2.5.1.19
   Phosphoenolpyruvate + Shikimate 5-phosphate <-> 5-O-(1-Carboxyvinyl)-3-phosphoshikimate + Phosphate  (cytosol)
   Genes: WP_035240987.1

7. Chorismate synthase (CHORS), EC 4.2.3.5
   5-O-(1-Carboxyvinyl)-3-phosphoshikimate -> Chorismate + Phosphate  (cytosol)
   Genes: WP_035236562.1

8. Anthranilate synthase (ANS), EC 4.1.3.27
   Chorismate + L-Glutamine -> Anthranilate + L-Glutamate + H+ + Pyruvate  (cytosol)
   Genes: WP_035237439.1 or WP_035237441.1

9. Anthranilate phosphoribosyltransferase (ANPRT), EC 2.4.2.18
   Anthranilate + 5-Phospho-alpha-D-ribose 1-diphosphate -> Diphosphate + N-(5-Phospho-D-ribosyl)anthranilate  (cytosol)
   Genes: WP_035237440.1 or WP_035237441.1

10. Phosphoribosylanthranilate isomerase (irreversible) (PRAIi), EC 5.3.1.24
   N-(5-Phospho-D-ribosyl)anthranilate -> 1-(2-Carboxyphenylamino)-1-deoxy-D-ribulose 5-phosphate  (cytosol)
   Genes: WP_051957868.1

11. Indole-3-glycerol-phosphate synthase (IGPS), EC 4.1.1.48
   1-(2-Carboxyphenylamino)-1-deoxy-D-ribulose 5-phosphate + H+ -> C'-(3-Indolyl)-glycerol 3-phosphate + CO2 + H2O  (cytosol)
   Genes: WP_035237439.1

12. Tryptophan synthase (indoleglycerol phosphate) (TRPS1), EC 4.2.1.20
   C'-(3-Indolyl)-glycerol 3-phosphate + L-Serine -> Glyceraldehyde 3-phosphate + H2O + L-Tryptophan  (cytosol)
   Genes: WP_035237888.1 or (WP_035237888.1 and WP_051957904.1)

13. Tryptophan synthase (indoleglycerol phosphate) (TRPS3), EC 4.2.1.20
   C'-(3-Indolyl)-glycerol 3-phosphate -> Glyceraldehyde 3-phosphate + Indole  (cytosol)
   Genes: WP_051957904.1

14. Tryptophan synthase (indole) (TRPS2), EC 4.2.1.20
   Indole + L-Serine -> H2O + L-Tryptophan  (cytosol)
   Genes: WP_035237888.1

15. Phenylalanine transaminase (PHETA1), EC 2.6.1.9
   2-Oxoglutarate + L-Phenylalanine <-> L-Glutamate + Phenylpyruvate  (cytosol)
   Genes: WP_035235354.1 or WP_035236896.1 or WP_035237791.1

16. Tyrosine transaminase (TYRTA), EC 2.6.1.1, 2.6.1.5, 2.6.1.57
   2-Oxoglutarate + L-Tyrosine <-> 3-(4-Hydroxyphenyl)pyruvate + L-Glutamate  (cytosol)
   Genes: WP_035235354.1 or WP_035236896.1 or WP_035237791.1

17. Indolepyruvate ferredoxin oxidoreductase (hydroxyphenylpyvurate) (IOR3b)
   3-(4-Hydroxyphenyl)pyruvate + CoA + Ferredoxin (oxidized form 4:2) <-> CO2 + H+ + 4 Hydroxyphenylacetyl CoA C29H42N7O18P3S + Ferredoxin (reduced form 4:2)  (cytosol)
   Genes: WP_035235383.1 and WP_035235386.1

18. Indolepyruvate ferredoxin oxidoreductase (phenylpyvurate) (IOR2b)
   CoA + Phenylpyruvate + Ferredoxin (oxidized form 4:2) <-> CO2 + H+ + Phenylacetyl-CoA + Ferredoxin (reduced form 4:2)  (cytosol)
   Genes: WP_035235383.1 and WP_035235386.1

19. Indolepyruvate ferredoxin oxidoreductase (IORb)
   CoA + Indolepyruvate + Ferredoxin (oxidized form 4:2) <-> CO2 + H+ + Ferredoxin (reduced form 4:2) + S-2-(indol-3-yl)acetyl-CoA  (cytosol)
   Genes: WP_035235383.1 and WP_035235386.1

20. Chorismate mutase (CHORM), EC 5.4.99.5
   Chorismate -> Prephenate  (cytosol)
   Genes: WP_035240982.1 or WP_035241586.1

21. Prephenate dehydrogenase (PPND), EC 1.3.1.12
   NAD+ + Prephenate -> 3-(4-Hydroxyphenyl)pyruvate + CO2 + NADH  (cytosol)
   Genes: WP_035241586.1

22. Prephenate dehydratase (PPNDH), EC 4.2.1.91
   H+ + Prephenate -> CO2 + H2O + Phenylpyruvate  (cytosol)
   Genes: WP_035240982.1

Genes: WP_035237440.1, WP_035237441.1, WP_035237439.1, WP_035240982.1, WP_035241586.1, WP_035236562.1, WP_035237923.1, WP_035240825.1, WP_035236293.1, WP_051958038.1, WP_035235383.1, WP_035235386.1, WP_035235354.1, WP_035236896.1, WP_035237791.1, WP_051957868.1, WP_035240987.1, WP_035240985.1, WP_035240990.1, WP_051957978.1, WP_035237888.1, WP_051957904.1